DTTP biosynthesis in Arenibacter aquaticus

Class: Pyrimidine metabolism. Proteins placed by automatic annotation (unreviewed entries).

Member: thymidylate synthase (EC 2.1.1.45). Genes: thyA (EHW67_14615, A0A430K1N7)
  dUMP + (6R)-5,10-methylene-5,6,7,8-tetrahydrofolate = 7,8-dihydrofolate + dTMP [RHEA:12104]
